L-proline biosynthesis in Flavobacterium pectinovorum

Class: Amino-acid biosynthesis. Proteins placed by automatic annotation (unreviewed entries).

Sub-pathway: L-glutamate 5-semialdehyde from L-glutamate
Step 1 of 2: glutamate 5-kinase (EC 2.7.2.11). Genes: proB (EAH81_00245, A0A502F7Z9)
  L-glutamate + ATP = L-glutamyl 5-phosphate + ADP [RHEA:14877]
Step 2 of 2: glutamate-5-semialdehyde dehydrogenase (EC 1.2.1.41). Genes: proA (EAH81_00240, A0A502F766)
  L-glutamate 5-semialdehyde + phosphate + NADP(+) = L-glutamyl 5-phosphate + NADPH + H(+) [RHEA:19541]

Sub-pathway: L-proline from L-glutamate 5-semialdehyde
Step 1 of 1: pyrroline-5-carboxylate reductase (EC 1.5.1.2). Genes: proC (EAH81_19790, A0A502EFU4)
  L-proline + NAD(+) = (S)-1-pyrroline-5-carboxylate + NADH + 2 H(+) [RHEA:14105]
  L-proline + NADP(+) = (S)-1-pyrroline-5-carboxylate + NADPH + 2 H(+) [RHEA:14109]

Not placed at a step:
Other members. Genes: rocD (EAH81_22865, A0A502E9I0)
